# Cell wall organisation > callose > regulatory beta-1,3 glucanase (pdBG)

Organism: Utricularia gibba
Source: MapMan bin assignment (PLAZA 5.0)

Genes assigned to this bin (6):
unitig_748.g7956, unitig_26.g8974, unitig_8.g3995, unitig_26.g8813, unitig_32.g11798, unitig_748.g7031

Identifier: 21.7.2
Parent bin: Cell wall organisation > callose
